Selenoamino Acid Metabolism (SMP0063587, PW064562)

Organism: Mus musculus
Category: Metabolite Pathway / Metabolic
Propagated by homology from PW000007

Steps
1. Se-Methylselenocysteine => γ-Glutamyl-Se-methylselenocysteine; enzyme: Glutathione hydrolase 6 (Ggt6); in Cell Membrane
2. Selenite => Selenic acid; spontaneous; in Cytoplasm
3. Selenic acid + Adenosine triphosphate => Adenylylselenate + Pyrophosphate; enzyme: Bifunctional 3'-phosphoadenosine 5'-phosphosulfate synthase 1 (Papss1); in Cytoplasm
4. Adenosine triphosphate + Adenylylselenate => 3-Phosphoadenylylselenate + Adenosine diphosphate; enzyme: Bifunctional 3'-phosphoadenosine 5'-phosphosulfate synthase 1 (Papss1); in Cytoplasm
5. Selenocysteine => L-Alanine + Hydrogen selenide; enzyme: Selenocysteine lyase (Nfs1); EC 4.4.1.16; in Cytoplasm
6. Water + Adenosine triphosphate + Hydrogen selenide <=> Adenosine monophosphate + Phosphoroselenoic acid + Phosphoric acid; enzyme: Selenide, water dikinase 2 (Sephs2); EC 2.7.9.3; in Cytoplasm
7. Se-Adenosylselenohomocysteine + Water => Selenohomocysteine + Adenosine; enzyme: Adenosylhomocysteinase (Ahcyl1); EC 3.3.1.1; in Cytoplasm
8. Selenohomocysteine + L-Serine => Water + Selenocystathionine; enzyme: Cystathionine beta-synthase (Cbs); EC 4.2.1.22; in Cytoplasm
9. Water + Selenocystathionine => Selenocysteine + 2-Ketobutyric acid + Ammonia; enzyme: Cystathionine gamma-lyase (Cth); EC 4.4.1.1; in Cytoplasm
10. Selenocysteine => Selenocystine; spontaneous; in Cytoplasm
11. Selenohomocysteine => Selenomethionine; spontaneous; in Cytosol
12. Selenomethionine + Adenosine triphosphate + tRNA(Met) => Selenomethionyl-tRNA(Met) + Adenosine monophosphate + Pyrophosphate; enzyme: Methionine--tRNA ligase, cytoplasmic (Mars1); EC 6.1.1.10; in Cytoplasm
13. Selenomethionine + Water + Adenosine triphosphate => Se-Adenosylselenomethionine + Phosphoric acid + Pyrophosphate; enzyme: S-adenosylmethionine synthase (Mat2a, Mat2b); EC 2.5.1.6; in Cytoplasm
14. Se-Adenosylselenomethionine + R => CH3-R + Se-Adenosylselenohomocysteine; enzyme: Methyltransferase-like protein 2 (Mettl2); EC 2.1.1.-; in Cytoplasm

Linked pathways
Glutamate Metabolism (SMP0000072) via L-Alanine; D-Arginine and D-Ornithine Metabolism (SMP0000036) via L-Alanine; Alanine Metabolism (SMP0000055) via L-Alanine; Aspartate Metabolism (SMP0000067) via L-Alanine; Intestinal Digestion and Absorption via Selenocysteine, Selenite, Se-Methylselenocysteine

Proteins
Bifunctional 3'-phosphoadenosine 5'-phosphosulfate synthase 1 (Papss1, Q60967); Methyltransferase-like protein 2 (Mettl2, Q8BMK1); Glutathione hydrolase 6 (Ggt6, Q6PDE7); Cysteine desulfurase, mitochondrial (Nfs1, Q9Z1J3); Methionine adenosyltransferase 2 subunit beta (Mat2b, Q99LB6); Methionine--tRNA ligase, cytoplasmic (Mars1, Q68FL6); Selenide, water dikinase 2 (Sephs2, P97364); S-adenosylmethionine synthase isoform type-2 (Mat2a, Q3THS6); S-adenosylhomocysteine hydrolase-like protein 1 (Ahcyl1, Q80SW1); Cystathionine gamma-lyase (Cth, Q8VCN5); Cystathionine beta-synthase (Cbs, Q91WT9)

Metabolites
2-Ketobutyric acid; 3-Phosphoadenylylselenate; Adenosine; Adenosine diphosphate; Adenosine monophosphate; Adenosine triphosphate; Adenylylselenate; Ammonia; CH3-R; Hydrogen selenide; L-Alanine; L-Serine; Phosphoric acid; Phosphoroselenoic acid; Pyrophosphate; R; Se-Adenosylselenohomocysteine; Se-Adenosylselenomethionine; Se-Methylselenocysteine; Selenic acid; Selenite; Selenocystathionine; Selenocysteine; Selenocystine; Selenohomocysteine; Selenomethionine; Water; γ-Glutamyl-Se-methylselenocysteine

Description
Phospholipids are membrane components in P. aeruginosa. The major phospholipids of P. aeruginosa are phosphatidylethanolamine, phosphatidylglycerol, and cardiolipin. All phospholipids contain sn-glycerol-3-phosphate esterified with fatty acids at the sn-1 and sn-2 positions. The reaction starts from a glycerone phosphate (dihydroxyacetone phosphate) produced in glycolysis. The glycerone phosphate is transformed into an sn-glycerol 3-phosphate (glycerol 3 phosphate) by NADPH-driven glycerol-3-phosphate dehydrogenase. sn-Glycerol 3-phosphate is transformed to a 1-acyl-sn-glycerol 3-phosphate (lysophosphatidic acid). This can be achieved by an sn-glycerol-3-phosphate acyltransferase that interacts either with a long-chain acyl-CoA or with an acyl-[acp]. The 1-acyl-sn-glycerol 3-phosphate is transformed into a 1,2-diacyl-sn-glycerol 3-phosphate (phosphatidic acid) through a 1-acylglycerol-3-phosphate O-acyltransferase. This compound is then converted into a CPD-diacylglycerol through a CTP phosphatidate cytididyltransferase. CPD-diacylglycerol can be transformed either into an L-1-phosphatidylserine or an L-1-phosphatidylglycerol-phosphate through a phosphatidylserine synthase or a phosphatidylglycerophosphate synthase, respectively. The L-1-phosphatidylserine transforms into L-1-phosphatidylethanolamine through a phosphatidylserine decarboxylase. On the other hand, L-1-phosphatidylglycerol-phosphate gets transformed into an L-1-phosphatidyl-glycerol through a phosphatidylglycerophosphatase. These 2 products combine to produce a cardiolipin and an ethanolamine. The L-1 phosphatidyl-glycerol can also interact with cardiolipin synthase resulting in a glycerol and a cardiolipin.

References
PMID 10692412, PMID 16141072, PMID 15489334, PMID 7588067, PMID 8986768